# Lysine biosynthesis - Acidianus ambivalens
KEGG pathway aamb00300
Organism: Acidianus ambivalens (Prokaryotes > Archaea > Thermoproteota > Acidianus)
Genes are placed on KEGG's reference pathway by orthology. The organism may not use every step.
Class: Metabolism > Amino acid metabolism

Lysine biosynthesis, mediated by LysW, 2-aminoadipate => lysine (module M00031, complete in this genome):
1. L-2-Aminoadipate => LysW-gamma-L-alpha-aminoadipate. L-2-Aminoadipate + alpha-Aminoadipate carrier protein LysW + ATP <=> LysW-gamma-L-alpha-aminoadipate + ADP + Orthophosphate (R09775, EC 6.3.2.43). Catalysed by [lysine-biosynthesis-protein LysW]---L-2-aminoadipate ligase: lysX (D1866_12330).
2. LysW-gamma-L-alpha-aminoadipate => LysW-gamma-L-alpha-aminoadipyl 6-phosphate. LysW-gamma-L-alpha-aminoadipate + ATP <=> LysW-gamma-L-alpha-aminoadipyl 6-phosphate + ADP (R09776, EC 2.7.2.17). Catalysed by [amino group carrier protein]-L-2-aminoadipate/L-glutamate 6-kinase: D1866_12315.
3. LysW-gamma-L-alpha-aminoadipyl 6-phosphate => LysW-gamma-L-alpha-aminoadipate 6-semialdehyde. LysW-gamma-L-alpha-aminoadipyl 6-phosphate + NADPH + H+ <=> LysW-gamma-L-alpha-aminoadipate 6-semialdehyde + NADP+ + Orthophosphate (R09777, EC 1.2.1.103). Catalysed by [amino group carrier protein]-6-phospho-L-2-aminoadipate/5-phospho-L-glutamate reductase: D1866_12310.
4. LysW-gamma-L-alpha-aminoadipate 6-semialdehyde => LysW-gamma-L-lysine. LysW-gamma-L-alpha-aminoadipate 6-semialdehyde + L-Glutamate <=> LysW-gamma-L-lysine + 2-Oxoglutarate (R09778, EC 2.6.1.118). Catalysed by [amino-group carrier protein]-gamma-(L-lysyl/L-ornithyl)-L-glutamate aminotransferase: D1866_12335.
5. LysW-gamma-L-lysine => L-Lysine. LysW-gamma-L-lysine + H2O <=> L-Lysine + alpha-Aminoadipate carrier protein LysW (R09779, EC 3.5.1.130). Catalysed by [amino group carrier protein]-lysine/ornithine hydrolase: D1866_12340.

Further reactions:
  2-Oxoadipate <=> L-2-Aminoadipate. L-2-Aminoadipate + 2-Oxoglutarate <=> 2-Oxoadipate + L-Glutamate (R01939, EC 2.6.1.39). Catalysed by 2-aminoadipate transaminase: D1866_03450, D1866_09370, D1866_09620, D1866_10615.
  L-Aspartate => 4-Phospho-L-aspartate. ATP + L-Aspartate <=> ADP + 4-Phospho-L-aspartate (R00480, EC 2.7.2.4). Catalysed by aspartate kinase: D1866_01740.
  4-Phospho-L-aspartate => L-Aspartate 4-semialdehyde. L-Aspartate 4-semialdehyde + Orthophosphate + NADP+ <=> 4-Phospho-L-aspartate + NADPH + H+ (R02291, EC 1.2.1.11). Catalysed by aspartate-semialdehyde dehydrogenase: asd (D1866_01745).
  L-Aspartate 4-semialdehyde => (2S,4S)-4-Hydroxy-2,3,4,5-tetrahydrodipicolinate. L-Aspartate 4-semialdehyde + Pyruvate <=> (2S,4S)-4-Hydroxy-2,3,4,5-tetrahydrodipicolinate + H2O (R10147, EC 4.3.3.7). Catalysed by 4-hydroxy-tetrahydrodipicolinate synthase: D1866_10215.
  N-Succinyl-LL-2,6-diaminoheptanedioate => LL-2,6-Diaminoheptanedioate. N-Succinyl-LL-2,6-diaminoheptanedioate + H2O <=> Succinate + LL-2,6-Diaminoheptanedioate (R02734, EC 3.5.1.18). Catalysed by succinyl-diaminopimelate desuccinylase: D1866_08310, D1866_08475, D1866_09245.
  L-Homoserine <=> L-Aspartate 4-semialdehyde. L-Homoserine + NAD+ <=> L-Aspartate 4-semialdehyde + NADH + H+ (R01773, EC 1.1.1.3). Catalysed by homoserine dehydrogenase: D1866_00330.
  L-Homoserine <=> L-Aspartate 4-semialdehyde. L-Homoserine + NADP+ <=> L-Aspartate 4-semialdehyde + NADPH + H+ (R01775, EC 1.1.1.3). Catalysed by homoserine dehydrogenase: D1866_00330.

Other genes on the map:
  D1866_12325: sulfonate ABC transporter [K05826]

Modules complete in this genome:
  Lysine biosynthesis, mediated by LysW, 2-aminoadipate => lysine (M00031)
